Energy Metabolism in Streptomyces clavuligerus F613 1
Subsystem of EMBL GEMs Streptomyces clavuligerus F613 1, a genome-scale metabolic model of Streptomyces clavuligerus F613 1. It holds 4 reactions and 5 genes.
The model file names no subsystems; reactions are grouped by the subsystem or pathway that their identifiers have in BiGG, VMH, KEGG or MetaCyc, so a group may be only a fragment of its pathway.

1. Menaquinone:FAD oxidoreductase
   FADH2 + Menaquinone 8 => FAD + Menaquinol 8  (cytosol)
   Genes: (CRV15_RS26685 and CRV15_RS26695 and CRV15_RS15150) or (CRV15_RS26695 and CRV15_RS00770 and CRV15_RS15150)

2. Flavodoxin : nadp reductase
   2 Flavodoxin reduced + H+ + NADH + 2 NADP+ <=> 2 Flavodoxin semi oxidized + NAD+ + 2 NADPH  (cytosol)

3. NAD:FAD oxidoreductase
   FADH2 + 2 NAD+ + Ferredoxin (reduced form 4:2) <=> FAD + 2 NADH + Ferredoxin (oxidized form 4:2)  (cytosol)
   Genes: (CRV15_RS26685 and CRV15_RS26695) or (CRV15_RS26695 and CRV15_RS00770)

4. Succinate dehydrogenase cytochrome b
   FADH2 + Ubiquinone => FAD + Ubiquinol  (cytosol)
   Genes: CRV15_RS04450

Genes: CRV15_RS26685, CRV15_RS26695, CRV15_RS15150, CRV15_RS00770, CRV15_RS04450